Sec pathway in Tichowtungia aerotolerans S-5007

Genome GCF_009905215.1 (Other_Bacteria); 4 of 9 orthologous groups present.

- SecA, Preprotein translocase subunit SecA (COG0653): GT409_RS01445 (WP_160626217.1, 1016 aa)
- SecE, Preprotein translocase subunit SecE (COG0690): GT409_RS02870 (WP_160626759.1, 67 aa)
- SecY, Preprotein translocase subunit SecY (COG0201): GT409_RS01805 (WP_160626365.1, 450 aa)
- YidC, Membrane protein insertase Oxa1/YidC/SpoIIIJ (COG0706): GT409_RS01535 (WP_160626243.1, 578 aa)
Not found in this genome: SecB (COG1952), SecG (COG1314), Srp (COG0541), FtsY (COG0552), Oxa1 (COG1422)
